1796606.3 (emmamglass/ProbioticsAndWomensHealth): Butirosin and neomycin biosynthesis
Organism: Cupriavidus nantongensis
3 reactions and 5 genes.
The model file names no subsystems; reactions are grouped by the subsystem or pathway that their identifiers have in BiGG, VMH, KEGG or MetaCyc, so a group may be only a fragment of its pathway.
Gene identifiers with a prefix, such as ava:Ava_2443, appear to be sequence matches in KEGG and can belong to other species.

1. Gamma-L-Glutamyl-Butirosin-B Gamma-Glutamyltransferase (Cyclizing) (rxn15864_c), EC 2.3.2.-, 4.3.2.-, 4.3.2.6
   gamma-L-Glutamyl-butirosin B => Butirosin B + 5-Oxoproline  (cytosol)
   Genes: ag:BAE07071

2. FMN reductase (rxn13939_c), EC 1.5.1.-, 1.5.1.29, 1.5.1.38
   NADPH + FMN + H+ <=> NADP + FMNH2  (cytosol)
   Genes: ava:Ava_2443 or arh:AHiyo8_35660 or cti:RALTA_A1785 or ag:BAE07058

3. FMNH2:NAD+ oxidoreductase (rxn03974_c), EC 1.5.1.-, 1.5.1.29, 1.5.1.39
   NAD + FMNH2 <=> NADH + FMN + H+  (cytosol)
   Genes: ag:BAE07058

Genes: ag:BAE07071, ava:Ava_2443, arh:AHiyo8_35660, cti:RALTA_A1785, ag:BAE07058